Pathway: Exopolysaccharide biosynthesis - Pseudoprevotella muciniphila
KEGG pathway alq00543
Organism: Pseudoprevotella muciniphila (Prokaryotes > Bacteria > Bacteroidota > Pseudoprevotella)
The steps and any description are KEGG's general ones. This genome's genes are matched to them by orthology.
Class: Metabolism > Glycan biosynthesis and metabolism

[Genes]
* C7Y71_010790: undecaprenyl/decaprenyl-phosphate alpha-N-acetylglucosaminyl 1-phosphate transferase [K02851; EC 2.7.8.33, 2.7.8.35]
* C7Y71_001815: MBOAT family protein [K19294]
* C7Y71_003065: MBOAT family protein [K19294]
* C7Y71_008485: MBOAT family protein [K19294]
* C7Y71_010505: MBOAT family protein [K19294]
* C7Y71_007165: serine acetyltransferase [K00640; EC 2.3.1.30]
* C7Y71_010105: serine acetyltransferase [K00640; EC 2.3.1.30]
* C7Y71_010550: serine acetyltransferase [K00640; EC 2.3.1.30]
